Organism: Triticum aestivum
Source: MapMan bin assignment (PLAZA 5.0)

Genes assigned to this bin (2):
- LOC123129049 (T-complex protein 1 subunit zeta 1)
- LOC123146221 (T-complex protein 1 subunit zeta 1)

MapMan bin: Cytoskeleton organisation > actin and tubulin folding > CCT chaperonin folding complex > subunit zeta (CCT6)
Identifier: 20.3.1.6
Parent bin: Cytoskeleton organisation > actin and tubulin folding > CCT chaperonin folding complex
